PlantCoreMetabolism v2.0.0 (sshameer/Vallarino_et_al_2021): GDP-glucosebiosynthesis
Organism: Solanum lycopersicum
5 reactions and 5 genes.

- GLC-1-P <-> GLC-6-P in the plastid. PHOSPHOGLUCMUT-RXN:|Phosphoglucomutase| (EC 5.4.2.2), encoded by LOC101267885 [Solyc04g045340_._3] or LOC101259144 [Solyc04g005030_._3] or LOC101267287 [Solyc03g006870_._3] or LOC101267404 [Solyc05g026490_._3].
- GLC-1-P <-> GLC-6-P in the cytoplasm. PHOSPHOGLUCMUT-RXN:|Phosphoglucomutase| (EC 5.4.2.2), encoded by LOC101267885 [Solyc04g045340_._3] or LOC101259144 [Solyc04g005030_._3] or LOC101267287 [Solyc03g006870_._3] or LOC101267404 [Solyc05g026490_._3].
- GLC-1-P + H+ + 0.35 aGTP + 0.65 GTP -> 0.65 PPi + 0.35 aPPI + GDP-D-GLUCOSE in the cytoplasm. 2.7.7.34-RXN:Glucose-1-phosphate guanylyltransferase, no gene assigned.
- 0.65 ATP + 0.35 aATP + beta-D-Glucose -> 0.85 H+ + 0.5 aADP + 0.5 ADP + GLC-6-P in the cytoplasm. GLUCOKIN-RXN:Glucokinase (EC 2.7.1.2), encoded by LOC101249034 [Solyc02g091830_._3].
- 0.9 ATP + beta-D-Glucose + 0.1 aATP -> GLC-6-P + 0.8 ADP + 0.2 aADP + 0.9 H+ in the plastid. GLUCOKIN-RXN:Glucokinase (EC 2.7.1.2), encoded by LOC101249034 [Solyc02g091830_._3].

Genes: LOC101267885, LOC101259144, LOC101267287, LOC101267404, LOC101249034